Organism: Aurantiacibacter gangjinensis. Proteins placed by automatic annotation (unreviewed entries).

Sub-pathway: GMP from XMP (L-Gln route)
Step 1 of 1: GMP synthase (glutamine-hydrolyzing) (EC 6.3.5.2). Genes: guaA (AAW01_07080, A0A0G9MN73)
  XMP + L-glutamine + ATP + H2O = GMP + L-glutamate + AMP + diphosphate + 2 H(+) [RHEA:11680]

Pathway: GMP biosynthesis (purine metabolism) in Aurantiacibacter gangjinensis.
